Organism: Bos indicus x Bos taurus. Proteins placed by automatic annotation (unreviewed entries).

Sub-pathway: S-adenosyl-L-methionine from L-methionine
Step 1 of 1: methionine adenosyltransferase (EC 2.5.1.6). Genes: DYDC1 (A0A4W2BQS6), MAT2A (A0A4W2EB67)
  L-methionine + ATP + H2O = S-adenosyl-L-methionine + phosphate + diphosphate [RHEA:21080]

Not placed at a step:
Other members. Genes: ENSBIXG00000022388.1 (A0A4W2CYN0), HMMR (A0A4W2IFB2)

Pathway: S-adenosyl-L-methionine biosynthesis (amino-acid biosynthesis) in Bos indicus x Bos taurus.
